Organism: Oryza sativa Kitaake
Source: MapMan bin assignment (PLAZA 5.0)

Genes assigned to this bin (2):
- OsKitaake06g138900
- OsKitaake02g308600

MapMan bin: Lipid metabolism > glycerolipid biosynthesis > triacylglycerol > acyl-CoA:diacylglycerol acyltransferase activities > acyl-CoA:diacylglycerol acyltransferase (DGAT2)
Identifier: 5.2.3.1.2
Parent bin: Lipid metabolism > glycerolipid biosynthesis > triacylglycerol > acyl-CoA:diacylglycerol acyltransferase activities
